PWY1 in Paragemmobacter aquarius
Subsystem of Gemmobacter-aquarius (paromita98/RECONSTRUCTION-OF-GENOME-SCALE-METABOLIC-MODEL), a genome-scale metabolic model of Paragemmobacter aquarius. It holds 4 reactions and 9 genes.

1. Ferrocytochrome-c:oxygen oxidoreductase (rxn00058_c0), EC 1.9.3.1
   4 H+ + O2 + 4 Cytochrome c2+ => 2 H2O + 4 Cytochrome c3+  (cytosol)
   Genes: (NZ_CP028918_1_1329977_1330735 or NZ_CP028918_1_3045748_3045026) and NZ_CP028918_1_1332590_1333384 and (NZ_CP028918_1_2343820_2345460 or NZ_CP028918_1_2760105_2757574 or NZ_CP028918_1_2904531_2902897 or NZ_CP028918_1_3047102_3045765)

2. Ferrocytochrome c2:oxygen oxidoreductase (rxn05771_c0), EC 1.9.3.1
   8 H+ [cytosol] + O2 [cytosol] + 4 Ferrocytochrome c2 [cytosol] => 2 H2O [cytosol] + 4 H+ [extracellular space] + 4 Ferricytochrome c2 [cytosol]
   Genes: (NZ_CP028918_1_1329971_1330735 or NZ_CP028918_1_3045748_3045026) and NZ_CP028918_1_1332590_1333384 and (NZ_CP028918_1_2343820_2345460 or NZ_CP028918_1_2760105_2757574 or NZ_CP028918_1_2904513_2902900 or NZ_CP028918_1_3047102_3045765)

3. cytochrome-c oxidase (H+/e- = 2) (rxn10043_c0), EC 1.9.3.1
   6 H+ [cytosol] + 0.5 O2 [cytosol] + 2 Cytochrome c2+ [cytosol] => H2O [cytosol] + 2 Cytochrome c3+ [cytosol] + 4 H+ [extracellular space]
   Genes: (NZ_CP028918_1_1329971_1330735 or NZ_CP028918_1_3045748_3045026) and NZ_CP028918_1_1332590_1333384 and (NZ_CP028918_1_2343820_2345460 or NZ_CP028918_1_2760105_2757574 or NZ_CP028918_1_2904513_2902900 or NZ_CP028918_1_3047102_3045765)

4. cytochrome-c oxidase (2 protons translocated) (rxn13688_c0), EC 1.9.3.1
   4 H+ [cytosol] + 0.5 O2 [cytosol] + 2 Cytochrome c2+ [cytosol] => H2O [cytosol] + 2 Cytochrome c3+ [cytosol] + 2 H+ [extracellular space]
   Genes: (NZ_CP028918_1_1329971_1330735 or NZ_CP028918_1_3045748_3045026) and NZ_CP028918_1_1332590_1333384 and (NZ_CP028918_1_2343820_2345460 or NZ_CP028918_1_2760105_2757574 or NZ_CP028918_1_2904513_2902900 or NZ_CP028918_1_3047102_3045765)

Genes: NZ_CP028918_1_1329977_1330735, NZ_CP028918_1_3045748_3045026, NZ_CP028918_1_1332590_1333384, NZ_CP028918_1_2343820_2345460, NZ_CP028918_1_2760105_2757574, NZ_CP028918_1_2904531_2902897, NZ_CP028918_1_3047102_3045765, NZ_CP028918_1_1329971_1330735, NZ_CP028918_1_2904513_2902900